Organism: Halalkalibacterium halodurans C-125, genome GCF_000011145.1 (Bacilli); 2 of 3 orthologous groups of one pathway present.

- LipA, Lipoate synthase (COG0320; EC 2.8.1.8): AYT26_RS17250 (WP_083445452.1, 319 aa)
  [[Fe-S] cluster scaffold protein carrying a second [4Fe-4S](2+) cluster] + N(6)-octanoyl-L-lysyl-[protein] + 2 oxidized [2Fe-2S]-[ferredoxin] + 2 S-adenosyl-L-methionine + 4 H(+) = [[Fe-S] cluster scaffold protein] + N(6)-[(R)-dihydrolipoyl]-L-lysyl-[protein] + 4 Fe(3+) + 2 hydrogen sulfide + 2 5'-deoxyadenosine + 2 L-methionine + 2 reduced [2Fe-2S]-[ferredoxin]
- LplA, Lipoate-protein ligase A (COG0095; EC 6.3.1.20): AYT26_RS03680 (WP_010896858.1, 330 aa), AYT26_RS14155 (WP_041820722.1, 278 aa), AYT26_RS19180 (WP_010899947.1, 278 aa)
  L-lysyl-[lipoyl-carrier protein] + (R)-lipoate + ATP = N(6)-[(R)-lipoyl]-L-lysyl-[lipoyl-carrier protein] + AMP + diphosphate + H(+)
Not found in this genome: LipB (COG0321)

Pathway or system: Lipoate biosynthesis.
